Tyrosine metabolism in Arenibacter certesii DSM 19833
Subsystem of EMBL GEMs Arenibacter certesii DSM 19833, a genome-scale metabolic model of Arenibacter certesii DSM 19833. It holds 5 reactions and 4 genes.
The model file names no subsystems; reactions are grouped by the subsystem or pathway that their identifiers have in BiGG, VMH, KEGG or MetaCyc, so a group may be only a fragment of its pathway.

1. 4 Hydroxyphenylpyruvateoxygen oxidoreductase, EC 1.13.11.27
   3-(4-Hydroxyphenyl)pyruvate + O2 => CO2 + Homogentisate  (cytosol)
   Genes: WP_026811950.1

2. Homogentisateoxygen 1 2 oxidoreductase  decyclizing, EC 1.13.11.5
   O2 + Homogentisate => H+ + 4 Maleylacetoacetate  (cytosol)
   Genes: WP_026813241.1

3. Maleylacetoacetate isomerase, EC 5.2.1.2
   4 Maleylacetoacetate => 4 Fumarylacetoacetate  (cytosol)

4. Fumarylacetoacetase, EC 3.7.1.2
   H2O + 4 Fumarylacetoacetate => Acetoacetate + Fumarate + H+  (cytosol)
   Genes: WP_026815348.1

5. 2-hydroxyhepta-2,4-diene-1,7-dioate isomerase
   2-Hydroxyhepta-2-4-dienedioate <=> 2-Oxohept-3-ene-1,7-dioate  (cytosol)
   Genes: WP_026812339.1